Organism: Shimia haliotis. Proteins placed by automatic annotation (unreviewed entries).

Sub-pathway: isopentenyl diphosphate from 1-deoxy-D-xylulose 5-phosphate
Step 1 of 6: 1-deoxy-D-xylulose-5-phosphate reductoisomerase (EC 1.1.1.267). Genes: dxr (SAMN04488036_101882, A0A1I4BAN9)
  2-C-methyl-D-erythritol 4-phosphate + NADP(+) = 1-deoxy-D-xylulose 5-phosphate + NADPH + H(+) [RHEA:13717]
Step 3 of 6: 4-(cytidine 5'-diphospho)-2-C-methyl-D-erythritol kinase (EC 2.7.1.148). Genes: ispE (SAMN04488036_102478, A0A1I4CW78)
  4-CDP-2-C-methyl-D-erythritol + ATP = 4-CDP-2-C-methyl-D-erythritol 2-phosphate + ADP + H(+) [RHEA:18437]
Step 4 of 6: 2-C-methyl-D-erythritol 2,4-cyclodiphosphate synthase (EC 4.6.1.12); 2-C-methyl-D-erythritol 4-phosphate cytidylyltransferase (EC 2.7.7.60). Genes: ispDF (SAMN04488036_101817, A0A1I4B7K9)
  4-CDP-2-C-methyl-D-erythritol 2-phosphate = 2-C-methyl-D-erythritol 2,4-cyclic diphosphate + CMP [RHEA:23864]
  2-C-methyl-D-erythritol 4-phosphate + CTP + H(+) = 4-CDP-2-C-methyl-D-erythritol + diphosphate [RHEA:13429]
Step 5 of 6: (E)-4-hydroxy-3-methylbut-2-enyl-diphosphate synthase (flavodoxin) (EC 1.17.7.3). Genes: ispG (SAMN04488036_101410, A0A1I4AK94)
  (2E)-4-hydroxy-3-methylbut-2-enyl diphosphate + oxidized [flavodoxin] + H2O + 2 H(+) = 2-C-methyl-D-erythritol 2,4-cyclic diphosphate + reduced [flavodoxin] [RHEA:43604]
Step 6 of 6: 4-hydroxy-3-methylbut-2-enyl diphosphate reductase (EC 1.17.7.4). Genes: ispH (SAMN04488036_103319, A0A1I4DSN2)
  isopentenyl diphosphate + 2 oxidized [2Fe-2S]-[ferredoxin] + H2O = (2E)-4-hydroxy-3-methylbut-2-enyl diphosphate + 2 reduced [2Fe-2S]-[ferredoxin] + 2 H(+) [RHEA:24488]
  dimethylallyl diphosphate + 2 oxidized [2Fe-2S]-[ferredoxin] + H2O = (2E)-4-hydroxy-3-methylbut-2-enyl diphosphate + 2 reduced [2Fe-2S]-[ferredoxin] + 2 H(+) [RHEA:24825]

Pathway: isopentenyl diphosphate biosynthesis via DXP pathway (isoprenoid biosynthesis) in Shimia haliotis.
